Organism: Leptospira johnsonii. Proteins placed by automatic annotation (unreviewed entries).

Sub-pathway: S-adenosyl-L-methionine from L-methionine
Step 1 of 1: methionine adenosyltransferase (EC 2.5.1.6). Genes: metK (LPTSP1_09430, A0A2P2D042)
  L-methionine + ATP + H2O = S-adenosyl-L-methionine + phosphate + diphosphate [RHEA:21080]

Pathway: S-adenosyl-L-methionine biosynthesis (amino-acid biosynthesis) in Leptospira johnsonii.
